Organism: Mycoplasma mycoides sub capri GM12, genome GCF_000023685.1 (Mycoplasmota); 2 of 7 orthologous groups of one pathway present.

- Dut2, Dimeric dUTPase (COG4508; EC 3.6.1.23): MMCAP2_RS02220 (WP_020862760.1, 167 aa)
- Tmk, Thymidylate kinase (COG0125; EC 2.7.4.9): MMCAP2_RS00250 (WP_020862452.1, 213 aa)
Not found in this genome: NrdD (COG1328), Dcd (COG0717), Dut (COG0756), ThyA (COG0207), ThyX (COG1351)

Pathway or system: Thymidylate biosynthesis.
